Glutathione metabolism in Nitrosococcus oceani ATCC 19707

Class: Sulfur metabolism. Proteins placed by automatic annotation (unreviewed entries).

Member: glutathione gamma-glutamate hydrolase (EC 3.4.19.13); gamma-glutamyltransferase (EC 2.3.2.2). Genes: Noc_0769 (Q3JD14)
  glutathione + H2O = L-cysteinylglycine + L-glutamate [RHEA:28807]
  an S-substituted glutathione + H2O = an S-substituted L-cysteinylglycine + L-glutamate [RHEA:59468]
  an N-terminal (5-L-glutamyl)-[peptide] + an alpha-amino acid = 5-L-glutamyl amino acid + an N-terminal L-alpha-aminoacyl-[peptide] [RHEA:23904]
